Pathway: RNA degradation - Kineobactrum salinum
KEGG pathway kim03018
Organism: Kineobactrum salinum (Prokaryotes > Bacteria > other Gammaproteobacteria > Kineobactrum)
Projected from a reference pathway through KEGG orthologs, so not all of it need apply to this organism.
Class: Genetic Information Processing > Folding, sorting and degradation

[Genes]
- G3T16_08750: RNA pyrophosphohydrolase [K08311; EC 3.6.1.-]
- rne (G3T16_20460): ribonuclease E [K08300; EC 3.1.26.12]
- rhlB (G3T16_15380): ATP-dependent RNA helicase RhlB [K03732; EC 5.6.2.7]
- pnp (G3T16_05195): polyribonucleotide nucleotidyltransferase [K00962; EC 2.7.7.8]
- G3T16_01315: DEAD/DEAH box helicase [K11927; EC 5.6.2.7]
- recQ (G3T16_00935): DNA helicase RecQ [K03654; EC 5.6.2.4]
- rho (G3T16_07380): transcription termination factor Rho [K03628]
- dnaK (G3T16_13560): molecular chaperone DnaK [K04043]
- groL (G3T16_13870): chaperonin GroEL [K04077; EC 5.6.1.7]
- hfq (G3T16_12310): RNA chaperone Hfq [K03666]
- ppk1 (G3T16_02605): polyphosphate kinase 1 [K00937; EC 2.7.4.1]
- pcnB (G3T16_05155): polynucleotide adenylyltransferase PcnB [K00970; EC 2.7.7.19]
